MapMan bin: Protein biosynthesis > organelle machinery > translation elongation > elongation factor (EF-Tu)
Species: Triticum dicoccoides
Database: MapMan bin assignment (PLAZA 5.0)
Identifier: 17.7.4.1
Parent bin: Protein biosynthesis > organelle machinery > translation elongation

Genes assigned to this bin (4):
- LOC119312875 (elongation factor Tu, mitochondrial)
- TRIDC4AG049940
- TRIDC6AG032480
- TRIDC6BG038810
